EMBL GEMs Perlucidibaca piscinae DSM 21586: Arginine and proline metabolism
Organism: Perlucidibaca piscinae DSM 21586
21 reactions and 20 genes.
The model file names no subsystems; reactions are grouped by the subsystem or pathway that their identifiers have in BiGG, VMH, KEGG or MetaCyc, so a group may be only a fragment of its pathway.

1. Acetylornithine deacetylase, EC 3.5.1.16
   N2-Acetyl-L-ornithine + H2O => Acetate + Ornithine  (cytosol)
   Genes: WP_022954932.1

2. Ornithine carbamoyltransferase, EC 2.1.3.3
   Carbamoyl phosphate + Ornithine <=> L-Citrulline + H+ + Phosphate  (cytosol)
   Genes: WP_022956700.1

3. Argininosuccinate synthase, EC 6.3.4.5
   L-Aspartate + ATP + L-Citrulline => AMP + N(omega)-(L-Arginino)succinate + H+ + Diphosphate  (cytosol)
   Genes: WP_026913475.1

4. Argininosuccinate lyase, EC 4.3.2.1
   N(omega)-(L-Arginino)succinate <=> L-Arginine + Fumarate  (cytosol)
   Genes: WP_026913114.1

5. Ornithine Decarboxylase, EC 4.1.1.17
   H+ + Ornithine => CO2 + Putrescine  (cytosol)
   Genes: WP_026913514.1

6. Putrescine Transaminase, EC 2.6.1.82
   2-Oxoglutarate + Putrescine => 4-Aminobutanal + L-Glutamate  (cytosol)

7. Aminobutyraldehyde dehydrogenase, EC 1.2.1.3
   4-Aminobutanal + H2O + NAD+ => 4-Aminobutanoate + 2 H+ + NADH  (cytosol)
   Genes: WP_022955499.1

8. 4-aminobutyrate transaminase, EC 2.6.1.19
   4-Aminobutanoate + 2-Oxoglutarate => L-Glutamate + Succinic semialdehyde  (cytosol)
   Genes: WP_022956701.1

9. N-acetylglutamate synthase, EC 2.3.1.1
   Acetyl-CoA + L-Glutamate => N-Acetyl-L-glutamate + CoA + H+  (cytosol)
   Genes: WP_022956639.1 or WP_051144616.1

10. Acetylglutamate kinase, EC 2.7.2.8
   N-Acetyl-L-glutamate + ATP => N-Acetyl-L-glutamyl 5-phosphate + ADP  (cytosol)
   Genes: WP_022955398.1

11. N-acetyl-g-glutamyl-phosphate reductase, EC 1.2.1.38
   N-Acetyl-L-glutamate 5-semialdehyde + NADP+ + Phosphate <=> N-Acetyl-L-glutamyl 5-phosphate + H+ + NADPH  (cytosol)
   Genes: WP_022955555.1

12. Acetylornithine transaminase, EC 2.6.1.11
   N2-Acetyl-L-ornithine + 2-Oxoglutarate <=> N-Acetyl-L-glutamate 5-semialdehyde + L-Glutamate  (cytosol)
   Genes: WP_022956701.1

13. Glutamate 5-kinase, EC 2.7.2.11
   ATP + L-Glutamate => ADP + L-Glutamate 5-phosphate  (cytosol)
   Genes: WP_022956930.1

14. Glutamate-5-semialdehyde dehydrogenase, EC 1.2.1.41
   L-Glutamate 5-phosphate + H+ + NADPH => L-Glutamate 5-semialdehyde + NADP+ + Phosphate  (cytosol)
   Genes: WP_022954865.1

15. L-glutamate 5-semialdehyde dehydratase (spontaneous)
   L-Glutamate 5-semialdehyde => 1-Pyrroline-5-carboxylate + H+ + H2O  (cytosol)
   Genes: none (spontaneous)

16. Pyrroline-5-carboxylate reductase, EC 1.5.1.2
   1-Pyrroline-5-carboxylate + 2 H+ + NADPH => NADP+ + L-Proline  (cytosol)
   Genes: WP_022955299.1

17. Succinate-semialdehyde dehydrogenase (NAD), EC 1.2.1.24
   H2O + NAD+ + Succinic semialdehyde => 2 H+ + NADH + Succinate  (cytosol)
   Genes: WP_022955448.1 or WP_022956722.1

18. Succinate-semialdehyde dehydrogenase (NADP), EC 1.2.1.79
   H2O + NADP+ + Succinic semialdehyde => 2 H+ + NADPH + Succinate  (cytosol)
   Genes: WP_022956722.1

19. Ornithine transaminase, EC 2.6.1.13
   2-Oxoglutarate + Ornithine => L-Glutamate + L-Glutamate 5-semialdehyde  (cytosol)
   Genes: WP_022956701.1

20. Aminopeptidase (pro-gly)
   H2O + L-Prolinylglycine => Glycine + L-Proline  (cytosol)
   Genes: WP_022956025.1 or WP_022956650.1

21. Carbamoyl-phosphate synthase (glutamine-hydrolysing), EC 6.3.5.5
   2 ATP + L-Glutamine + H2O + Bicarbonate => 2 ADP + Carbamoyl phosphate + L-Glutamate + 2 H+ + Phosphate  (cytosol)
   Genes: WP_022955510.1 or WP_022955511.1 or (WP_022955510.1 and WP_022955511.1)